Organism: Oryza glaberrima
Source: OglaberrimaCyc enzyme list, placed on PMN pathways by enzyme name (computationally predicted pathway/genome database)

Reactions in order:
1. GMP + H2O => guanosine + phosphate (EC 3.1.3.5)
   no enzyme is linked to this step in the database
2. guanosine + H2O => D-ribofuranose + guanine (EC 3.2.2.1)
   no enzyme is linked to this step in the database
3. H+ + H2O + guanine => xanthine + ammonium (EC 3.5.4.3)
   enzyme: guanine deaminase, encoded by ORGLA03G0368300, ORGLA07G0073900
4. xanthine + NAD+ + H2O <=> urate + NADH + H+ (EC 1.17.1.4)
   enzyme: xanthine:NAD+ oxidoreductase, encoded by ORGLA03G0207200
5. H+ + H2O + guanosine => ammonium + xanthosine (EC 3.5.4.15)
   no enzyme is linked to this step in the database
   follows step 1
6. xanthosine + H2O => D-ribofuranose + xanthine (EC 3.2.2.1)
   no enzyme is linked to this step in the database

Genes (3): ORGLA03G0368300, ORGLA07G0073900, ORGLA03G0207200

This is the pathway superpathway of guanosine nucleotides degradation (plants)

Identifier: PWY-6595
Pathway class: Guanosine Nucleotide Degradation
Part of: purine nucleotides degradation I (plants)
Sub-pathways: guanosine nucleotides degradation II; guanosine nucleotides degradation I
Linked pathways: urate -> urate conversion to allantoin I
Evidence in the reference record: curator inference

Summary (from the reference record of this pathway):
In most plants, purine nucleotides are completely degraded to CO2 and ammonia via the ureides (S)-(+)-allantoin and allantoate. This degradation proceeds via the intermediates xanthine and urate. The initial step of GMP degradation is the conversion of GMP to guanosine, which can be degraded to xanthine in two ways (via guanine or xanthosine) depending on the order in which a deaminase and a nucleosidase act. Studies in tea leaves and cultured Catharanthus roseus cells showed that guanosine deaminase activity was much higher than that of guanine deaminase. It indicates the degradation pathway of GMP via xanthosine is likely to be the major route in this plant. However, the guanosine deaminase enzymatic activity has not been reported from other sources. Regardless of the exact steps leading to its formation, xanthine is converted to urate by xanthine dehydrogenase [PMID 14726515], and the latter is converted to (S)-(+)-allantoin as described in urate conversion to allantoin I. The plant pathway is very similar to that found in mammals. However, mammals do not have the enzyme guanosine deaminase (EC 3.5.4.15) [PMID 14725335] (see purine nucleotides degradation II (aerobic)).
